Cellular respiration > tricarboxylic acid cycle > succinate dehydrogenase complex > components > flavoprotein component SDH1
Lotus japonicus, MapMan bin assignment (MapMan store resource 543)

Identifier: 2.3.6.1.1
Parent bin: Cellular respiration > tricarboxylic acid cycle > succinate dehydrogenase complex > components

Genes assigned to this bin (1):
- lotjagi4g1v0116700
